Organism: Pseudomonas guineae. Proteins placed by automatic annotation (unreviewed entries).

Member: cytochrome-c oxidase (EC 7.1.1.9). Genes: SAMN05216206_1635 (A0A1I3FU81), SAMN05216206_2470 (A0A1I3JED6), SAMN05216206_2474 (A0A1I3JEF3)
  4 Fe(II)-[cytochrome c] + O2 + 8 H(+)(in) = 4 Fe(III)-[cytochrome c] + 2 H2O + 4 H(+)(out) [RHEA:11436]
Other members. Genes: SAMN05216206_2473 (A0A1I3JED5), SAMN05216206_2477 (A0A1I3JET1)

Pathway: oxidative phosphorylation (energy metabolism) in Pseudomonas guineae.
